# Thiamine metabolism - Cupriavidus necator N-1
KEGG pathway cnc00730
Organism: Cupriavidus necator N-1 (Prokaryotes > Bacteria > Betaproteobacteria > Cupriavidus)
Projected from a reference pathway through KEGG orthologs, so not all of it need apply to this organism.
Class: Metabolism > Metabolism of cofactors and vitamins

[Thiamine biosynthesis, prokaryotes, AIR (+ DXP/glycine) => TMP/TPP (module M00895, partly present)]
1) Sulfur-carrier protein => Adenylyl-[sulfur-carrier protein]. Reaction R07459. No gene is listed for this step.
2) Adenylyl-[sulfur-carrier protein] => Thiocarboxy-[sulfur-carrier protein]. Reaction R07461. No gene is listed for this step.
3) New starting compound: Glycine => Iminoglycine. Glycine + Oxygen <=> Iminoglycine + Hydrogen peroxide (R07463, EC 1.4.3.19). Catalysed by glycine oxidase: thiO (CNE_1c02230).
4) 1-Deoxy-D-xylulose 5-phosphate + Iminoglycine + Thiocarboxy-[sulfur-carrier protein] => 2-[(2R,5Z)-2-Carboxy-4-methylthiazol-5(2H)-ylidene]ethyl phosphate. 1-Deoxy-D-xylulose 5-phosphate + Iminoglycine + Thiocarboxy-[sulfur-carrier protein] <=> 2-[(2R,5Z)-2-Carboxy-4-methylthiazol-5(2H)-ylidene]ethyl phosphate + Sulfur-carrier protein + 2 H2O (R10247, EC 2.8.1.10). Catalysed by thiazole synthase: thiG (CNE_1c02250).
5) 2-[(2R,5Z)-2-Carboxy-4-methylthiazol-5(2H)-ylidene]ethyl phosphate => 2-(2-Carboxy-4-methylthiazol-5-yl)ethyl phosphate. Reaction R09977. No gene is listed for this step.
6) New starting compound: Aminoimidazole ribotide => 4-Amino-2-methyl-5-(phosphooxymethyl)pyrimidine. Aminoimidazole ribotide + S-Adenosyl-L-methionine <=> 4-Amino-2-methyl-5-(phosphooxymethyl)pyrimidine + 5'-Deoxyadenosine + L-Methionine + Formate + CO (R03472, EC 4.1.99.17). Catalysed by phosphomethylpyrimidine synthase: thiC (CNE_1c02220).
7) 4-Amino-2-methyl-5-(phosphooxymethyl)pyrimidine => 4-Amino-5-hydroxymethyl-2-methylpyrimidine diphosphate. ATP + 4-Amino-2-methyl-5-(phosphooxymethyl)pyrimidine <=> ADP + 4-Amino-5-hydroxymethyl-2-methylpyrimidine diphosphate (R04509, EC 2.7.4.7). Catalysed by hydroxymethylpyrimidine/phosphomethylpyrimidine kinase: thiD (CNE_1c02320).
8) 4-Amino-5-hydroxymethyl-2-methylpyrimidine diphosphate + 2-(2-Carboxy-4-methylthiazol-5-yl)ethyl phosphate => Thiamin monophosphate. 4-Amino-5-hydroxymethyl-2-methylpyrimidine diphosphate + 2-(2-Carboxy-4-methylthiazol-5-yl)ethyl phosphate <=> Thiamin monophosphate + Diphosphate + CO2 (R10712, EC 2.5.1.3). Catalysed by thiamine-phosphate pyrophosphorylase: thiE (CNE_1c02260).
9) Thiamin monophosphate => Thiamin diphosphate. ATP + Thiamin monophosphate <=> ADP + Thiamin diphosphate (R00617, EC 2.7.4.16). Catalysed by thiamine-monophosphate kinase: thiL (CNE_1c31100).

[Thiamine salvage pathway, HMP/HET => TMP (module M00899, partly present)]
1) 5-(2-Hydroxyethyl)-4-methylthiazole => 4-Methyl-5-(2-phosphooxyethyl)thiazole. Reaction R04448. No gene is listed for this step.
2) New starting compound: 4-Amino-5-hydroxymethyl-2-methylpyrimidine => 4-Amino-2-methyl-5-(phosphooxymethyl)pyrimidine. ATP + 4-Amino-5-hydroxymethyl-2-methylpyrimidine <=> ADP + 4-Amino-2-methyl-5-(phosphooxymethyl)pyrimidine (R03471, EC 2.7.1.49). Catalysed by hydroxymethylpyrimidine/phosphomethylpyrimidine kinase: thiD.
3) 4-Amino-2-methyl-5-(phosphooxymethyl)pyrimidine => 4-Amino-5-hydroxymethyl-2-methylpyrimidine diphosphate. Reaction R04509 (thiD), as in step 7 of module M00895.
4) 4-Amino-5-hydroxymethyl-2-methylpyrimidine diphosphate + 4-Methyl-5-(2-phosphooxyethyl)thiazole => Thiamin monophosphate. 4-Amino-5-hydroxymethyl-2-methylpyrimidine diphosphate + 4-Methyl-5-(2-phosphooxyethyl)thiazole <=> Diphosphate + Thiamin monophosphate (R03223, EC 2.5.1.3). Catalysed by thiamine-phosphate pyrophosphorylase: thiE.

[Further reactions]
  Thiamin monophosphate => Thiamine. Thiamin monophosphate + H2O <=> Thiamine + Orthophosphate (R02135, EC 3.1.3.1, 3.1.3.100). Catalysed by alkaline phosphatase: phoA1 (CNE_1c20990), phoA2 (CNE_1c21000); ribosome biogenesis GTPase / thiamine phosphate phosphatase: rsgA (CNE_1c26090).
  Thiamin diphosphate => Thiamin monophosphate. Thiamin diphosphate + H2O <=> Thiamin monophosphate + Orthophosphate (R00615, EC 3.6.1.-). Catalysed by ribosome biogenesis GTPase / thiamine phosphate phosphatase: rsgA.
  Thiamin diphosphate => Thiamin triphosphate. Thiamin diphosphate + ADP <=> Thiamin triphosphate + AMP (R11319, EC 2.7.4.3). Catalysed by adenylate kinase: CNE_1c06300.
  D-Glyceraldehyde 3-phosphate + Pyruvate => 1-Deoxy-D-xylulose 5-phosphate. Pyruvate + D-Glyceraldehyde 3-phosphate <=> 1-Deoxy-D-xylulose 5-phosphate + CO2 (R05636, EC 2.2.1.7). Catalysed by 1-deoxy-D-xylulose-5-phosphate synthase: dxs (CNE_1c26290).
  [Enzyme]-cysteine + L-Cysteine => [Enzyme]-S-sulfanylcysteine. [Enzyme]-cysteine + L-Cysteine <=> [Enzyme]-S-sulfanylcysteine + L-Alanine (R07460, EC 2.8.1.7). Catalysed by cysteine desulfurase: iscS (CNE_1c11010), iscS (CNE_2c04430).
